Organism: Paraburkholderia eburnea. Proteins placed by automatic annotation (unreviewed entries).

Member: cysteine desulfurase (EC 2.8.1.7). Genes: iscS (B0G62_103384, A0A2S4MGD0)
  (sulfur carrier)-H + L-cysteine = (sulfur carrier)-SH + L-alanine [RHEA:43892]

Pathway: iron-sulfur cluster biosynthesis (cofactor biosynthesis) in Paraburkholderia eburnea.
